D-glucarate degradation in Streptomyces radiopugnans

Class: Carbohydrate acid metabolism. Proteins placed by automatic annotation (unreviewed entries).

Sub-pathway: 2,5-dioxopentanoate from D-glucarate
Step 2 of 2: 5-dehydro-4-deoxyglucarate dehydratase (EC 4.2.1.41). Genes: SAMN05216481_107132 (A0A1H9FQF2)
  5-dehydro-4-deoxy-D-glucarate + H(+) = 2,5-dioxopentanoate + CO2 + H2O [RHEA:24608]
